siroheme biosynthesis

Organism: Helianthus annuus
Source: SunflowerCyc enzyme list, placed on PMN pathways by enzyme name (computationally predicted pathway/genome database)

Reaction steps:
1. S-adenosyl-L-methionine + uroporphyrinogen-III => H+ + S-adenosyl-L-homocysteine + precorrin-1 (EC 2.1.1.107; UROPORIIIMETHYLTRANSA-RXN)
   enzyme: S-adenosyl-L-methionine:uroporphyrinogen-III C-methyltransferase, encoded by HanXRQChr16g0520501
2. S-adenosyl-L-methionine + precorrin-1 => S-adenosyl-L-homocysteine + precorrin-2 (EC 2.1.1.107; RXN-8675)
   enzyme: S-adenosyl-L-methionine:precorrin-1 C-methyltransferase, encoded by HanXRQChr16g0520501
3. precorrin-2 + NAD+ => 2 H+ + sirohydrochlorin + NADH (EC 1.3.1.76; DIMETHUROPORDEHYDROG-RXN)
   no enzyme is linked to this step in the database
4. sirohydrochlorin + Fe2+ => 2 H+ + siroheme (EC 4.99.1.4; SIROHEME-FERROCHELAT-RXN)
   enzyme: sirohydrochlorin ferrochelatase, encoded by HanXRQChr17g0548351

Genes (2): HanXRQChr16g0520501, HanXRQChr17g0548351

Identifier: PWY-5194
Pathway class: Porphyrin Compound Biosynthesis
Linked pathways: uroporphyrinogen-III -> tetrapyrrole biosynthesis I (from glutamate)
Evidence in the reference record: experimental

Summary (from the reference record of this pathway):
General background: Siroheme is an iron-containing isobacteriochlorin, a modified tetrapyrrole similar in structure to both heme and chlorophyll that was discovered in 1973 [PMID 4583265]. Siroheme is covalently coupled to an iron-sulfur cluster ([FeS]) to form an electronically integrated metallo-cofactor for delivering electrons to substrate. Siroheme biosynthesis starts by the same route as other tetrapyrroles (see tetrapyrrole biosynthesis I (from glutamate)) and branches out on the intermediate uroporphyrinogen-III. Methylation of uroporphyrinogen-III directs it toward siroheme biosynthesis (this pathway), a heme-like prosthetic group that is found in only two but indispensable plant enzymes, sulfite and nitrite reductases [PMID 9006913]. On the other side decarboxylation of uroporphyrinogen-III results in chlorophyllide a biosynthesis I (aerobic, light-dependent) [PMID 14633982] and/or heme biosynthesis II (anaerobic) [PMID 17416636]. About the pathway: For siroheme synthesis, methylation occurs at positions 2 and 7, forming dihydrosirohydrochlorin (also known as precorrin-2) [PMID 8953249] [PMID 9006913]. The enzyme that catalyzes this reaction(s), uroporphyrin III methyltransferase, requires S-adenosyl-L-methionine as a methyl donor, and has been located in the chloroplast which coincides with the localization of other tetrapyrrole biosynthetic enzymes as well as sulfite and nitrite reductase, for which siroheme constitutes a prosthetic group. For instance, through nitrate metabolism many diverse responses at the mRNA level in Arabidopsis thaliana have been demonstrated to occur that involve various enzymes of essential metabolic and signaling pathways [PMID 10948265]. In contrast to the trifunctional counterpart enzyme in bacteria the corresponding steps in plants are catalyzed by single enzymes [PMID 9006913]. The second step of the three step pathway to siroheme, the oxidation of precorrin-2 to sirohydrochlorin is catalyzed by precorrin-2 dehydrogenase, an enzyme that has not yet been characterized in plants. The final step, the chalation of ferrous iron to sirohydrochlorin forming siroheme is catalyzed by sirohydrochlorin ferrochelatase possessing an integral Fe-S center which has been discussed as indication to the close association with the metabolism of sulfur and iron [PMID 15545265].
